Organism: Marinobacter segnicrescens. Proteins placed by automatic annotation (unreviewed entries).

Member: enoyl-[acyl-carrier-protein] reductase (NADH) (EC 1.3.1.9). Genes: SAMN04487962_10689 (A0A1I0D2C7)
  a 2,3-saturated acyl-[ACP] + NAD(+) = a (2E)-enoyl-[ACP] + NADH + H(+) [RHEA:10240]
Member: beta-ketoacyl-[acyl-carrier-protein] synthase III (EC 2.3.1.180). Genes: fabH (SAMN04487962_1179, A0A1I0GBU1)
  malonyl-[ACP] + acetyl-CoA + H(+) = 3-oxobutanoyl-[ACP] + CO2 + CoA [RHEA:12080]
Member: 3-hydroxyacyl-[acyl-carrier-protein] dehydratase (EC 4.2.1.59). Genes: SAMN04487962_105208 (A0A1I0CLV9)
  a (3R)-hydroxyacyl-[ACP] = a (2E)-enoyl-[ACP] + H2O [RHEA:13097]
Member: 3-oxoacyl-[acyl-carrier-protein] reductase (EC 1.1.1.100). Genes: SAMN04487962_101370 (A0A1H9YWJ7)
  a (3R)-hydroxyacyl-[ACP] + NADP(+) = a 3-oxoacyl-[ACP] + NADPH + H(+) [RHEA:17397]
Member: beta-ketoacyl-[acyl-carrier-protein] synthase I (EC 2.3.1.41). Genes: SAMN04487962_103268 (A0A1I0B7H5), SAMN04487962_105209 (A0A1I0CLY3)
  a fatty acyl-[ACP] + malonyl-[ACP] + H(+) = a 3-oxoacyl-[ACP] + holo-[ACP] + CO2 [RHEA:22836]
  (3Z)-decenoyl-[ACP] + malonyl-[ACP] + H(+) = 3-oxo-(5Z)-dodecenoyl-[ACP] + holo-[ACP] + CO2 [RHEA:54940]
Other members. Genes: acpP (SAMN04487962_101369, A0A1H9YW51), SAMN04487962_10272 (A0A1H9ZVD8)

Pathway: fatty acid biosynthesis (lipid metabolism) in Marinobacter segnicrescens.
